Protein translocation > chloroplast > inner envelope TIC translocation system > redox regulon complex > component Tic62
Davidia involucrata, MapMan bin assignment (PLAZA 5.0)

Identifier: 23.1.3.5.3
Parent bin: Protein translocation > chloroplast > inner envelope TIC translocation system > redox regulon complex

Genes assigned to this bin (1):
- Dinv23561
